Organism: Micromonospora pallida. Proteins placed by automatic annotation (unreviewed entries).

Sub-pathway: sn-glycerol 3-phosphate from glycerol
Step 1 of 1: glycerol kinase (EC 2.7.1.30). Genes: glpK (GA0074692_6200, A0A1C6THI6)
  glycerol + ATP = sn-glycerol 3-phosphate + ADP + H(+) [RHEA:21644]

Pathway: glycerol degradation via glycerol kinase pathway (polyol metabolism) in Micromonospora pallida.
